Organism: Guptibacillus hwajinpoensis. Proteins placed by automatic annotation (unreviewed entries).

Sub-pathway: D-fructose 6-phosphate from N-acetylneuraminate
Step 5 of 5: glucosamine-6-phosphate deaminase (EC 3.5.99.6). Genes: nagB (AB986_10730, A0A0J6CTP3)
  alpha-D-glucosamine 6-phosphate + H2O = beta-D-fructose 6-phosphate + NH4(+) [RHEA:12172]

Pathway: N-acetylneuraminate degradation (amino-sugar metabolism) in Guptibacillus hwajinpoensis.
